AGORA2 Eremococcus coleocola ACS 139 V Col8: Transport, extracellular
Organism: Eremococcus coleocola ACS 139 V Col8
119 reactions and 89 genes.

1. 4-Hydroxybenzoate transport via proton symport (4HBZt2)
   4-hydroxybenzoate [extracellular space] + H+ [extracellular space] <=> 4-hydroxybenzoate [cytosol] + H+ [cytosol]

2. Acetoacetate Transport via Proton Symport (ACACt2)
   Acetoacetate [extracellular space] + H+ [extracellular space] <=> Acetoacetate [cytosol] + H+ [cytosol]
   Genes: HMPREF9257_RS07270

3. Acetaldehyde Reversible Transport (ACALDt)
   Acetaldehyde [extracellular space] <=> Acetaldehyde [cytosol]

4. N-Acetyl-D-glucosamine transport via PEP:Pyr PTS (ACGApts), EC 2.7.1.69
   N-acetyl-D-glucosamine [extracellular space] + Phosphoenolpyruvate [cytosol] => N-acetyl-D-glucosamine 6-phosphate(2-) [cytosol] + Pyruvate [cytosol]
   Genes: HMPREF9257_RS04995 and unknown gene and (HMPREF9257_RS01625 or HMPREF9257_RS01535) and (HMPREF9257_RS01535 or HMPREF9257_RS01625)

5. acetate transporter (ACtr)
   Acetate [extracellular space] <=> Acetate [cytosol]

6. Adenosine Transport Cnt3 (ADNCNT3tc)
   Adenosine [extracellular space] + H+ [extracellular space] <=> Adenosine [cytosol] + H+ [cytosol]

7. L-alanyl-L-aspartate transport via ABC system (ALAASPabc)
   L-alanyl-L-aspartate [extracellular space] + ATP [cytosol] + H2O [cytosol] => ADP [cytosol] + L-alanyl-L-aspartate [cytosol] + H+ [cytosol] + phosphate [cytosol]
   Genes: (HMPREF9257_RS04180 or HMPREF9257_RS05405 or HMPREF9257_RS03275) or (HMPREF9257_RS05415 or HMPREF9257_RS04170 or HMPREF9257_RS03285) or (HMPREF9257_RS05410 or HMPREF9257_RS03280 or HMPREF9257_RS04185) or (HMPREF9257_RS04165 or HMPREF9257_RS03295 or HMPREF9257_RS05425 or HMPREF9257_RS04160)

8. L-alanyl-L-glutamine transport via ABC system (ALAGLNabc)
   L-alanyl-L-glutamine [extracellular space] + ATP [cytosol] + H2O [cytosol] => ADP [cytosol] + L-alanyl-L-glutamine [cytosol] + H+ [cytosol] + phosphate [cytosol]
   Genes: (HMPREF9257_RS05405 or HMPREF9257_RS04180 or HMPREF9257_RS03275) or (HMPREF9257_RS05415 or HMPREF9257_RS04170 or HMPREF9257_RS03285) or (HMPREF9257_RS04185 or HMPREF9257_RS03280 or HMPREF9257_RS05410) or (HMPREF9257_RS05425 or HMPREF9257_RS04160 or HMPREF9257_RS04165 or HMPREF9257_RS03295)

9. L-alanyl-L-glutamate transport via ABC system (ALAGLUabc)
   L-alanyl-L-glutamate [extracellular space] + ATP [cytosol] + H2O [cytosol] => ADP [cytosol] + L-alanyl-L-glutamate [cytosol] + H+ [cytosol] + phosphate [cytosol]
   Genes: (HMPREF9257_RS04180 or HMPREF9257_RS05405 or HMPREF9257_RS03275) or (HMPREF9257_RS05415 or HMPREF9257_RS04170 or HMPREF9257_RS03285) or (HMPREF9257_RS04185 or HMPREF9257_RS03280 or HMPREF9257_RS05410) or (HMPREF9257_RS05425 or HMPREF9257_RS04160 or HMPREF9257_RS03295 or HMPREF9257_RS04165)

10. L-alanylglycine transport via ABC system (ALAGLYabc)
   L-alanylglycine [extracellular space] + ATP [cytosol] + H2O [cytosol] => ADP [cytosol] + L-alanylglycine [cytosol] + H+ [cytosol] + phosphate [cytosol]
   Genes: (HMPREF9257_RS05405 or HMPREF9257_RS04180 or HMPREF9257_RS03275) or (HMPREF9257_RS05415 or HMPREF9257_RS04170 or HMPREF9257_RS03285) or (HMPREF9257_RS04185 or HMPREF9257_RS03280 or HMPREF9257_RS05410) or (HMPREF9257_RS05425 or HMPREF9257_RS04160 or HMPREF9257_RS03295 or HMPREF9257_RS04165)

11. L-alanyl-L-histidine transport via ABC system (ALAHISabc)
   L-alanyl-L-histidine [extracellular space] + ATP [cytosol] + H2O [cytosol] => ADP [cytosol] + L-alanyl-L-histidine [cytosol] + H+ [cytosol] + phosphate [cytosol]
   Genes: (HMPREF9257_RS03275 or HMPREF9257_RS05405 or HMPREF9257_RS04180) or (HMPREF9257_RS04170 or HMPREF9257_RS05415 or HMPREF9257_RS03285) or (HMPREF9257_RS04185 or HMPREF9257_RS03280 or HMPREF9257_RS05410) or (HMPREF9257_RS04160 or HMPREF9257_RS05425 or HMPREF9257_RS03295 or HMPREF9257_RS04165)

12. L-alanyl-L-leucine transport via ABC system (ALALEUabc)
   L-alanyl-L-leucine [extracellular space] + ATP [cytosol] + H2O [cytosol] => ADP [cytosol] + L-alanyl-L-leucine [cytosol] + H+ [cytosol] + phosphate [cytosol]
   Genes: (HMPREF9257_RS03275 or HMPREF9257_RS05405 or HMPREF9257_RS04180) or (HMPREF9257_RS03285 or HMPREF9257_RS05415 or HMPREF9257_RS04170) or (HMPREF9257_RS04185 or HMPREF9257_RS03280 or HMPREF9257_RS05410) or (HMPREF9257_RS05425 or HMPREF9257_RS04160 or HMPREF9257_RS04165 or HMPREF9257_RS03295)

13. L-alanyl-L-threonine transport via ABC system (ALATHRabc)
   L-alanyl-L-threonine [extracellular space] + ATP [cytosol] + H2O [cytosol] => ADP [cytosol] + L-alanyl-L-threonine [cytosol] + H+ [cytosol] + phosphate [cytosol]
   Genes: (HMPREF9257_RS05405 or HMPREF9257_RS04180 or HMPREF9257_RS03275) or (HMPREF9257_RS03285 or HMPREF9257_RS05415 or HMPREF9257_RS04170) or (HMPREF9257_RS05410 or HMPREF9257_RS03280 or HMPREF9257_RS04185) or (HMPREF9257_RS03295 or HMPREF9257_RS04165 or HMPREF9257_RS04160 or HMPREF9257_RS05425)

14. arbutin transport via PEP:Pyr PTS (ARBTpts)
   Arbutin [extracellular space] + Phosphoenolpyruvate [cytosol] => Arbutin 6-phosphate [cytosol] + Pyruvate [cytosol]
   Genes: unknown gene and HMPREF9257_RS00010 and HMPREF9257_RS00010 and HMPREF9257_RS04995 and HMPREF9257_RS00010

15. L-arabinose transport via ABC system (ARBabc), EC 3.6.3.17
   L-arabinose [extracellular space] + ATP [cytosol] + H2O [cytosol] => ADP [cytosol] + L-arabinose [cytosol] + H+ [cytosol] + phosphate [cytosol]
   Genes: unknown genes and HMPREF9257_RS01000) or HMPREF9257_RS03015

16. L arginine transport in via proton symport (ARGt2)
   L-arginine [extracellular space] + H+ [extracellular space] => L-arginine [cytosol] + H+ [cytosol]

17. Y+Lat2 Utilized Transport (r1667)
   L-arginine [extracellular space] + Ornithine [cytosol] <=> L-arginine [cytosol] + Ornithine [extracellular space]
   Genes: HMPREF9257_RS01520

18. L-asparagine reversible transport via proton symport (ASNt2r)
   L-asparagine [extracellular space] + H+ [extracellular space] <=> L-asparagine [cytosol] + H+ [cytosol]

19. L-aspartate transport via ABC system (ASPabc), EC 3.6.3.21
   L-aspartate [extracellular space] + ATP [cytosol] + H2O [cytosol] => ADP [cytosol] + L-aspartate [cytosol] + H+ [cytosol] + phosphate [cytosol]
   Genes: unknown gene and HMPREF9257_RS08300 and unknown genes

20. Biotin transport via ABC system (BTNabc)
   ATP [cytosol] + Biotin [extracellular space] + H2O [cytosol] => ADP [cytosol] + Biotin [cytosol] + H+ [cytosol] + phosphate [cytosol]
   Genes: HMPREF9257_RS07060

21. Butyrate Transport via Proton Symport, Reversible (BUTt2r)
   Butyrate [extracellular space] + H+ [extracellular space] <=> Butyrate [cytosol] + H+ [cytosol]
   Genes: HMPREF9257_RS07270

22. Calcium transport via proton antiport, irreversible (CAt4i)
   calcium(2+) [extracellular space] + H+ [cytosol] => calcium(2+) [cytosol] + H+ [extracellular space]

23. cadmium transport out via ABC system (CD2abc1), EC 3.6.3.3, 3.6.3.46
   ATP [cytosol] + Cadmium [cytosol] + H2O [cytosol] => ADP [cytosol] + Cadmium [extracellular space] + H+ [cytosol] + phosphate [cytosol]
   Genes: HMPREF9257_RS08235 or HMPREF9257_RS06590

24. cellobiose transport via PEPPyr PTS (CELBpts)
   cellobiose [extracellular space] + Phosphoenolpyruvate [cytosol] => 6-Phospho-beta-D-glucosyl-(1,4)-D-glucose [cytosol] + Pyruvate [cytosol]
   Genes: (HMPREF9257_RS07810 and (HMPREF9257_RS05855 or HMPREF9257_RS07795)) or HMPREF9257_RS05860

25. L-cysteinylglycine transport via ABC system (CGLYabc)
   ATP [cytosol] + L-cysteinylglycine [extracellular space] + H2O [cytosol] => ADP [cytosol] + L-cysteinylglycine [cytosol] + H+ [cytosol] + phosphate [cytosol]
   Genes: (HMPREF9257_RS04180 or HMPREF9257_RS05405 or HMPREF9257_RS03275) or (HMPREF9257_RS05415 or HMPREF9257_RS04170 or HMPREF9257_RS03285) or (HMPREF9257_RS04185 or HMPREF9257_RS03280 or HMPREF9257_RS05410) or (HMPREF9257_RS04165 or HMPREF9257_RS03295 or HMPREF9257_RS04160 or HMPREF9257_RS05425)

26. choline transport via ABC system (CHLabc)
   ATP [cytosol] + Choline [extracellular space] + H2O [cytosol] => ADP [cytosol] + Choline [cytosol] + H+ [cytosol] + phosphate [cytosol]
   Genes: HMPREF9257_RS04080 and HMPREF9257_RS04075 and unknown gene and HMPREF9257_RS04085

27. Choline ABC transport (CHOLabc)
   ATP [cytosol] + Choline sulfate [extracellular space] + H2O [cytosol] => ADP [cytosol] + Choline sulfate [cytosol] + H+ [cytosol] + phosphate [cytosol]
   Genes: HMPREF9257_RS04085 and unknown gene and HMPREF9257_RS04075 and HMPREF9257_RS04080

28. CO2 Transporter via Diffusion (CO2t)
   CO2 [extracellular space] <=> CO2 [cytosol]

29. cobalt transport in/out via permease (no H+) (COBALTt5)
   Co2+ [cytosol] <=> Co2+ [extracellular space]
   Genes: HMPREF9257_RS01135

30. L-carnitine transport via ABC system (CRNabc)
   ATP [cytosol] + L-Carnitine [extracellular space] + H2O [cytosol] => ADP [cytosol] + L-Carnitine [cytosol] + H+ [cytosol] + phosphate [cytosol]
   Genes: HMPREF9257_RS04075 and unknown gene and HMPREF9257_RS04085 and HMPREF9257_RS04080

31. chromate transport out via proton antiport (CRO4t3)
   chromate [cytosol] + H+ [extracellular space] <=> chromate [extracellular space] + H+ [cytosol]
   Genes: HMPREF9257_RS08175 or HMPREF9257_RS08180

32. D-Alanine Transport via Proton Symport (DALAt2r)
   D-alanine [extracellular space] + H+ [extracellular space] <=> D-alanine [cytosol] + H+ [cytosol]

33. M-diaminopimelic acid ABC transport (DAPabc)
   meso-2,6-Diaminoheptanedioate [extracellular space] + ATP [cytosol] + H2O [cytosol] => meso-2,6-Diaminoheptanedioate [cytosol] + ADP [cytosol] + H+ [cytosol] + phosphate [cytosol]

34. Gemcitabine (2,2-difluorodeoxycytidine) Purine nucleoside ABC transporter (DFDCYTDabc)
   ATP [cytosol] + Gemcitabine [extracellular space] + H2O [cytosol] => ADP [cytosol] + Gemcitabine [cytosol] + H+ [cytosol] + phosphate [cytosol]

35. 2,2-Difluorodeoxyuridine export (DFDURIte)
   2,2-Difluorodeoxyuridine [cytosol] => 2,2-Difluorodeoxyuridine [extracellular space]

36. D-Lactate Transport via Proton Symport (D_LACt2)
   H+ [extracellular space] + D-lactate [extracellular space] <=> H+ [cytosol] + D-lactate [cytosol]

37. ethanol reversible transport via proton symport (ETOHt2r)
   Ethanol [extracellular space] + H+ [extracellular space] <=> Ethanol [cytosol] + H+ [cytosol]

38. iron (II) transport via ABC system (FE2abc)
   ATP [cytosol] + Fe2+ [extracellular space] + H2O [cytosol] => ADP [cytosol] + Fe2+ [cytosol] + H+ [cytosol] + phosphate [cytosol]

39. iron (III) transport via ABC system (FE3abc), EC 3.6.3.30
   ATP [cytosol] + Fe3+ [extracellular space] + H2O [cytosol] => ADP [cytosol] + Fe3+ [cytosol] + H+ [cytosol] + phosphate [cytosol]

40. Folate Transport via Proton Symport (FOLt)
   Folate [extracellular space] + H+ [extracellular space] <=> Folate [cytosol] + H+ [cytosol]

41. formate transport via diffusion (FORt)
   Formate [extracellular space] <=> Formate [cytosol]

42. D-fructose transport via PEP:Pyr PTS (FRUpts)
   D-Fructose [extracellular space] + Phosphoenolpyruvate [cytosol] => D-Fructose 1-phosphate [cytosol] + Pyruvate [cytosol]
   Genes: unknown genes and HMPREF9257_RS04995 and unknown gene

43. Galactitol transport via PEP:Pyr PTS (GALTpts)
   galactitol [extracellular space] + Phosphoenolpyruvate [cytosol] => Galactitol 1-phosphate [cytosol] + Pyruvate [cytosol]
   Genes: HMPREF9257_RS01760 and unknown gene and HMPREF9257_RS01765 and unknown gene and HMPREF9257_RS04995

44. D-glucosamine transport via PEP:Pyr PTS (GAMpts)
   D-Glucosamine [extracellular space] + Phosphoenolpyruvate [cytosol] => D-Glucosamine 6-phosphate [cytosol] + Pyruvate [cytosol]
   Genes: unknown gene and HMPREF9257_RS04995

45. D-glucose transport via ABC system (GLCabc), EC 3.6.3.17
   ATP [cytosol] + D-glucose [extracellular space] + H2O [cytosol] => ADP [cytosol] + D-glucose [cytosol] + H+ [cytosol] + phosphate [cytosol]
   Genes: unknown genes and HMPREF9257_RS01000) or HMPREF9257_RS03015

46. D-glucose transport via PEP:Pyr PTS (GLCpts)
   D-glucose [extracellular space] + Phosphoenolpyruvate [cytosol] => D-Glucose 6-phosphate [cytosol] + Pyruvate [cytosol]
   Genes: (unknown gene and HMPREF9257_RS04995 and unknown genes or (HMPREF9257_RS08560 and HMPREF9257_RS08560)

47. L-glutamine transport via ABC system (GLNabc), EC 3.6.3.21
   ATP [cytosol] + L-glutamine [extracellular space] + H2O [cytosol] => ADP [cytosol] + L-glutamine [cytosol] + H+ [cytosol] + phosphate [cytosol]
   Genes: HMPREF9257_RS04035 and HMPREF9257_RS08295 and HMPREF9257_RS04030

48. L-glutamate transport via ABC system (GLUabc), EC 3.6.3.21
   ATP [cytosol] + L-glutamate [extracellular space] + H2O [cytosol] => ADP [cytosol] + L-glutamate [cytosol] + H+ [cytosol] + phosphate [cytosol]
   Genes: unknown gene and HMPREF9257_RS08300 and unknown genes

49. Glycyl-L-asparagine transport via ABC system (GLYASNabc)
   ATP [cytosol] + Glycyl-L-asparagine [extracellular space] + H2O [cytosol] => ADP [cytosol] + Glycyl-L-asparagine [cytosol] + H+ [cytosol] + phosphate [cytosol]
   Genes: (HMPREF9257_RS04180 or HMPREF9257_RS05405 or HMPREF9257_RS03275) or (HMPREF9257_RS04170 or HMPREF9257_RS05415 or HMPREF9257_RS03285) or (HMPREF9257_RS03280 or HMPREF9257_RS04185 or HMPREF9257_RS05410) or (HMPREF9257_RS05425 or HMPREF9257_RS04160 or HMPREF9257_RS03295 or HMPREF9257_RS04165)

50. Glycyl-L-aspartate transport via ABC system (GLYASPabc)
   ATP [cytosol] + Glycyl-L-aspartate [extracellular space] + H2O [cytosol] => ADP [cytosol] + Glycyl-L-aspartate [cytosol] + H+ [cytosol] + phosphate [cytosol]
   Genes: (HMPREF9257_RS05405 or HMPREF9257_RS04180 or HMPREF9257_RS03275) or (HMPREF9257_RS05415 or HMPREF9257_RS04170 or HMPREF9257_RS03285) or (HMPREF9257_RS05410 or HMPREF9257_RS03280 or HMPREF9257_RS04185) or (HMPREF9257_RS03295 or HMPREF9257_RS04165 or HMPREF9257_RS04160 or HMPREF9257_RS05425)

51. Glycine betaine transport via ABC system (GLYBabc)
   ATP [cytosol] + glycine betaine [extracellular space] + H2O [cytosol] => ADP [cytosol] + glycine betaine [cytosol] + H+ [cytosol] + phosphate [cytosol]
   Genes: HMPREF9257_RS05660 or HMPREF9257_RS05655

52. sn-Glycerol 3-phosphate transport via ABC system (GLYC3Pabc), EC 3.6.3.20
   ATP [cytosol] + Glycerol 3-phosphate [extracellular space] + H2O [cytosol] => ADP [cytosol] + Glycerol 3-phosphate [cytosol] + H+ [cytosol] + phosphate [cytosol]
   Genes: HMPREF9257_RS01005 or HMPREF9257_RS08390

53. Gly-Cys ABC transporter (GLYCYSabc)
   ATP [cytosol] + Gly-Cys [extracellular space] + H2O [cytosol] => ADP [cytosol] + Gly-Cys [cytosol] + H+ [cytosol] + phosphate [cytosol]
   Genes: (HMPREF9257_RS04180 or HMPREF9257_RS05405 or HMPREF9257_RS03275) or (HMPREF9257_RS03285 or HMPREF9257_RS04170 or HMPREF9257_RS05415) or (HMPREF9257_RS03280 or HMPREF9257_RS04185 or HMPREF9257_RS05410) or (HMPREF9257_RS04160 or HMPREF9257_RS05425 or HMPREF9257_RS04165 or HMPREF9257_RS03295)

54. Glycyl-L-glutamine transport via ABC system (GLYGLNabc)
   ATP [cytosol] + Glycyl-L-glutamine [extracellular space] + H2O [cytosol] => ADP [cytosol] + Glycyl-L-glutamine [cytosol] + H+ [cytosol] + phosphate [cytosol]
   Genes: (HMPREF9257_RS04180 or HMPREF9257_RS05405 or HMPREF9257_RS03275) or (HMPREF9257_RS03285 or HMPREF9257_RS05415 or HMPREF9257_RS04170) or (HMPREF9257_RS05410 or HMPREF9257_RS03280 or HMPREF9257_RS04185) or (HMPREF9257_RS05425 or HMPREF9257_RS04160 or HMPREF9257_RS04165 or HMPREF9257_RS03295)

55. Glycyl-L-glutamate transport via ABC system (GLYGLUabc)
   ATP [cytosol] + Glycyl-L-glutamate [extracellular space] + H2O [cytosol] => ADP [cytosol] + Glycyl-L-glutamate [cytosol] + H+ [cytosol] + phosphate [cytosol]
   Genes: (HMPREF9257_RS05405 or HMPREF9257_RS04180 or HMPREF9257_RS03275) or (HMPREF9257_RS04170 or HMPREF9257_RS05415 or HMPREF9257_RS03285) or (HMPREF9257_RS05410 or HMPREF9257_RS04185 or HMPREF9257_RS03280) or (HMPREF9257_RS03295 or HMPREF9257_RS04165 or HMPREF9257_RS05425 or HMPREF9257_RS04160)

56. Transport of Glycylleucine by the Apical Pept1 Amino Acid Transporters (GLYLEUPEPT1tc)
   Glycylleucine [extracellular space] + H+ [extracellular space] => Glycylleucine [cytosol] + H+ [cytosol]
   Genes: (HMPREF9257_RS05405 or HMPREF9257_RS04180 or HMPREF9257_RS03275) or (HMPREF9257_RS04170 or HMPREF9257_RS05415 or HMPREF9257_RS03285) or (HMPREF9257_RS03280 or HMPREF9257_RS04185 or HMPREF9257_RS05410) or (HMPREF9257_RS03295 or HMPREF9257_RS04165 or HMPREF9257_RS04160 or HMPREF9257_RS05425)

57. Glycyl-L-methionine transport via ABC system (GLYMETabc)
   ATP [cytosol] + Glycyl-L-methionine [extracellular space] + H2O [cytosol] => ADP [cytosol] + Glycyl-L-methionine [cytosol] + H+ [cytosol] + phosphate [cytosol]
   Genes: (HMPREF9257_RS04180 or HMPREF9257_RS05405 or HMPREF9257_RS03275) or (HMPREF9257_RS04170 or HMPREF9257_RS05415 or HMPREF9257_RS03285) or (HMPREF9257_RS04185 or HMPREF9257_RS03280 or HMPREF9257_RS05410) or (HMPREF9257_RS03295 or HMPREF9257_RS04165 or HMPREF9257_RS05425 or HMPREF9257_RS04160)

58. Glycyl-L-phenylalanine transport via ABC system (GLYPHEabc)
   ATP [cytosol] + Glycylphenylalanine [extracellular space] + H2O [cytosol] => ADP [cytosol] + Glycylphenylalanine [cytosol] + H+ [cytosol] + phosphate [cytosol]
   Genes: (HMPREF9257_RS04180 or HMPREF9257_RS05405 or HMPREF9257_RS03275) or (HMPREF9257_RS03285 or HMPREF9257_RS04170 or HMPREF9257_RS05415) or (HMPREF9257_RS05410 or HMPREF9257_RS04185 or HMPREF9257_RS03280) or (HMPREF9257_RS04160 or HMPREF9257_RS05425 or HMPREF9257_RS03295 or HMPREF9257_RS04165)

59. Glycyl-L-proline transport via ABC system (GLYPROabc)
   ATP [cytosol] + Glycylproline [extracellular space] + H2O [cytosol] => ADP [cytosol] + Glycylproline [cytosol] + H+ [cytosol] + phosphate [cytosol]
   Genes: (HMPREF9257_RS03275 or HMPREF9257_RS05405 or HMPREF9257_RS04180) or (HMPREF9257_RS04170 or HMPREF9257_RS05415 or HMPREF9257_RS03285) or (HMPREF9257_RS03280 or HMPREF9257_RS04185 or HMPREF9257_RS05410) or (HMPREF9257_RS04165 or HMPREF9257_RS03295 or HMPREF9257_RS05425 or HMPREF9257_RS04160)

60. Glycyl-L-tyrosine transport via ABC system (GLYTYRabc)
   ATP [cytosol] + Glycyl-L-tyrosine [extracellular space] + H2O [cytosol] => ADP [cytosol] + Glycyl-L-tyrosine [cytosol] + H+ [cytosol] + phosphate [cytosol]
   Genes: (HMPREF9257_RS05405 or HMPREF9257_RS04180 or HMPREF9257_RS03275) or (HMPREF9257_RS05415 or HMPREF9257_RS04170 or HMPREF9257_RS03285) or (HMPREF9257_RS04185 or HMPREF9257_RS03280 or HMPREF9257_RS05410) or (HMPREF9257_RS05425 or HMPREF9257_RS04160 or HMPREF9257_RS04165 or HMPREF9257_RS03295)

61. H2O Transport via Diffusion (H2Ot)
   H2O [extracellular space] <=> H2O [cytosol]

62. Heme transport via ABC system (HEMEti), EC 3.6.3.41
   ATP [cytosol] + H2O [cytosol] + Protoheme [extracellular space] => ADP [cytosol] + H+ [cytosol] + Protoheme [cytosol] + phosphate [cytosol]

63. Mercury (Hg+2) ABC transporter (HG2abc)
   ATP [cytosol] + H2O [cytosol] + Hg2+ [cytosol] => ADP [cytosol] + H+ [cytosol] + Hg2+ [extracellular space] + phosphate [cytosol]
   Genes: HMPREF9257_RS08235 or HMPREF9257_RS06590

64. L-histidine reversible transport via proton symport (HISt2r)
   H+ [extracellular space] + L-histidine [extracellular space] <=> H+ [cytosol] + L-histidine [cytosol]

65. Hypoxanthine Transport (HYXNt)
   Hypoxanthine [extracellular space] <=> Hypoxanthine [cytosol]
   Genes: HMPREF9257_RS05605

66. L-isoleucine transport via ABC system (ILEabc)
   ATP [cytosol] + H2O [cytosol] + L-isoleucine [extracellular space] => ADP [cytosol] + H+ [cytosol] + L-isoleucine [cytosol] + phosphate [cytosol]
   Genes: HMPREF9257_RS06655 or (HMPREF9257_RS01970 or HMPREF9257_RS06675) or HMPREF9257_RS06665 or HMPREF9257_RS06660 or HMPREF9257_RS06670

67. L-isoleucine reversible transport via proton symport (ILEt2r)
   H+ [extracellular space] + L-isoleucine [extracellular space] <=> H+ [cytosol] + L-isoleucine [cytosol]
   Genes: (HMPREF9257_RS01090 or HMPREF9257_RS05915) or HMPREF9257_RS01405

68. L-leucine transport via ABC system (LEUabc)
   ATP [cytosol] + H2O [cytosol] + L-leucine [extracellular space] => ADP [cytosol] + H+ [cytosol] + L-leucine [cytosol] + phosphate [cytosol]
   Genes: HMPREF9257_RS06655 or (HMPREF9257_RS06675 or HMPREF9257_RS01970) or HMPREF9257_RS06665 or HMPREF9257_RS06660 or HMPREF9257_RS06670

69. L-leucine reversible transport via proton symport (LEUt2r)
   H+ [extracellular space] + L-leucine [extracellular space] <=> H+ [cytosol] + L-leucine [cytosol]
   Genes: (HMPREF9257_RS05915 or HMPREF9257_RS01090) or HMPREF9257_RS01405

70. L-lysine transport via ABC system (LYSabc), EC 3.6.3.21
   ATP [cytosol] + H2O [cytosol] + L-lysine [extracellular space] => ADP [cytosol] + H+ [cytosol] + L-lysine [cytosol] + phosphate [cytosol]

71. L-Lactate Reversible Transport via Proton Symport (L_LACt2r)
   H+ [extracellular space] + L-lactate [extracellular space] <=> H+ [cytosol] + L-lactate [cytosol]

72. maltohexaose transport via ABC system (MALTHXabc)
   ATP [cytosol] + H2O [cytosol] + Maltohexaose [extracellular space] => ADP [cytosol] + H+ [cytosol] + Maltohexaose [cytosol] + phosphate [cytosol]
   Genes: HMPREF9257_RS03000 or HMPREF9257_RS03005 or HMPREF9257_RS02995

73. Maltotriose transport via ABC system (MALTTRabc), EC 3.6.3
   ATP [cytosol] + H2O [cytosol] + maltotriose [extracellular space] => ADP [cytosol] + H+ [cytosol] + maltotriose [cytosol] + phosphate [cytosol]
   Genes: HMPREF9257_RS03000 and unknown gene and HMPREF9257_RS02995 and HMPREF9257_RS03005

74. maltose transport via ABC system (MALTabc), EC 3.6.3.19
   ATP [cytosol] + H2O [cytosol] + Maltose [extracellular space] => ADP [cytosol] + H+ [cytosol] + Maltose [cytosol] + phosphate [cytosol]
   Genes: (unknown gene and HMPREF9257_RS01000 and unknown gene) or HMPREF9257_RS03015 or (HMPREF9257_RS03000 and HMPREF9257_RS02995 and HMPREF9257_RS03005)

75. maltose transport via PEP:Pyr PTS (MALTpts)
   Maltose [extracellular space] + Phosphoenolpyruvate [cytosol] => Maltose 6-phosphate [cytosol] + Pyruvate [cytosol]
   Genes: unknown gene and HMPREF9257_RS08560 and HMPREF9257_RS04995 and HMPREF9257_RS08560

76. D-mannose transport via PEP:Pyr PTS (MANpts)
   D-Mannose [extracellular space] + Phosphoenolpyruvate [cytosol] => D-Mannose 6-phosphate [cytosol] + Pyruvate [cytosol]
   Genes: HMPREF9257_RS07760 or (HMPREF9257_RS04995 and HMPREF9257_RS07770 and HMPREF9257_RS07770 and unknown gene and HMPREF9257_RS07765)

77. L-methionyl-L-alanine transport via ABC system (METALAabc)
   ATP [cytosol] + H2O [cytosol] + L-methionyl-L-alanine [extracellular space] => ADP [cytosol] + H+ [cytosol] + L-methionyl-L-alanine [cytosol] + phosphate [cytosol]
   Genes: (HMPREF9257_RS04180 or HMPREF9257_RS05405 or HMPREF9257_RS03275) or (HMPREF9257_RS03285 or HMPREF9257_RS05415 or HMPREF9257_RS04170) or (HMPREF9257_RS04185 or HMPREF9257_RS03280 or HMPREF9257_RS05410) or (HMPREF9257_RS04160 or HMPREF9257_RS05425 or HMPREF9257_RS03295 or HMPREF9257_RS04165)

78. D-methionine transport via ABC system (METDabc)
   ATP [cytosol] + H2O [cytosol] + D-Methionine [extracellular space] => ADP [cytosol] + H+ [cytosol] + D-Methionine [cytosol] + phosphate [cytosol]
   Genes: (HMPREF9257_RS07615 or HMPREF9257_RS07825) and HMPREF9257_RS07620 and unknown gene

79. L-methionine S-oxide transport via ABC system (METSOX1abc)
   ATP [cytosol] + H2O [cytosol] + L-Methionine Sulfoxide [extracellular space] => ADP [cytosol] + H+ [cytosol] + L-Methionine Sulfoxide [cytosol] + phosphate [cytosol]
   Genes: HMPREF9257_RS07620 and (HMPREF9257_RS07615 or HMPREF9257_RS07825) and unknown gene

80. L-methionine R-oxide transport via ABC system (METSOX2abc)
   ATP [cytosol] + H2O [cytosol] + L-methionine-R-sulfoxide [extracellular space] => ADP [cytosol] + H+ [cytosol] + L-methionine-R-sulfoxide [cytosol] + phosphate [cytosol]
   Genes: (HMPREF9257_RS07615 or HMPREF9257_RS07825) and HMPREF9257_RS07620 and unknown gene

81. L-methionine transport via ABC system (METabc)
   ATP [cytosol] + H2O [cytosol] + L-methionine [extracellular space] => ADP [cytosol] + H+ [cytosol] + L-methionine [cytosol] + phosphate [cytosol]
   Genes: (HMPREF9257_RS07615 or HMPREF9257_RS07825) and HMPREF9257_RS07620 and unknown gene

82. Menaquinone secretion (menaquinone 7) (MK7te)
   Menaquinone 7 [extracellular space] => Menaquinone 7 [cytosol]

83. mannitol transport via PEP:Pyr PTS (MNLpts)
   D-Mannitol [extracellular space] + Phosphoenolpyruvate [cytosol] => D-Mannitol 1-phosphate [cytosol] + Pyruvate [cytosol]
   Genes: HMPREF9257_RS04995 and unknown genes

84. manganese transport via ABC system (MNabc), EC 3.6.3.35
   ATP [cytosol] + H2O [cytosol] + Mn2+ [extracellular space] => ADP [cytosol] + H+ [cytosol] + Mn2+ [cytosol] + phosphate [cytosol]
   Genes: HMPREF9257_RS08025 and unknown gene and HMPREF9257_RS08035 and unknown gene

85. manganese transport in via proton symport (MNt2)
   H+ [extracellular space] + Mn2+ [extracellular space] => H+ [cytosol] + Mn2+ [cytosol]
   Genes: HMPREF9257_RS05870

86. Nicotinic acid transport by proton symport reversible (NACt2r)
   H+ [cytosol] + Nicotinate [cytosol] <=> H+ [extracellular space] + Nicotinate [extracellular space]

87. Transport of Ammonium ion (NH4tb), EC 3.2.1.18
   Ammonium [extracellular space] <=> Ammonium [cytosol]

88. O2 transport in via diffusion (O2t5i)
   O2 [extracellular space] => O2 [cytosol]

89. Octadecanoate transport via proton symport (OCDCAt2)
   H+ [extracellular space] + octadecanoate (n-C18:0) [extracellular space] => H+ [cytosol] + octadecanoate (n-C18:0) [cytosol]

90. Lead (Pb+2) ABC transporter (PBt)
   ATP [cytosol] + H2O [cytosol] + Lead [cytosol] => ADP [cytosol] + H+ [cytosol] + Lead [extracellular space] + phosphate [cytosol]
   Genes: HMPREF9257_RS06590 or HMPREF9257_RS08235

91. L-phenylalanine reversible transport via proton symport (PHEt2r)
   H+ [extracellular space] + L-phenylalanine [extracellular space] <=> H+ [cytosol] + L-phenylalanine [cytosol]

92. phosphate transport via ABC system (PIabc), EC 3.6.3.27
   ATP [cytosol] + H2O [cytosol] + phosphate [extracellular space] => ADP [cytosol] + H+ [cytosol] + 2 phosphate [cytosol]
   Genes: HMPREF9257_RS02420 and HMPREF9257_RS02425 and HMPREF9257_RS02430 and HMPREF9257_RS02410

93. Pantothenate transport via ECF transporter (PNTOabc)
   ATP [cytosol] + H2O [cytosol] + (R)-Pantothenate [extracellular space] => ADP [cytosol] + H+ [cytosol] + phosphate [cytosol] + (R)-Pantothenate [cytosol]

94. L-proline transport via ABC system (PROabc)
   ATP [cytosol] + H2O [cytosol] + L-proline [extracellular space] => ADP [cytosol] + H+ [cytosol] + phosphate [cytosol] + L-proline [cytosol]
   Genes: HMPREF9257_RS05660 or HMPREF9257_RS05655

95. Putrescine-ABC transport (PTRCabc), EC 3.6.3.31
   ATP [cytosol] + H2O [cytosol] + Putrescine [extracellular space] => ADP [cytosol] + H+ [cytosol] + phosphate [cytosol] + Putrescine [cytosol]
   Genes: unknown gene and HMPREF9257_RS03670 and (HMPREF9257_RS01895 or HMPREF9257_RS02775 or HMPREF9257_RS03660) and unknown genes and HMPREF9257_RS03665 and HMPREF9257_RS03675

96. riboflavin transport in via proton symport reversible (RIBFLVt2r)
   H+ [extracellular space] + Riboflavin [extracellular space] <=> H+ [cytosol] + Riboflavin [cytosol]
   Genes: HMPREF9257_RS00360

97. salicin transport via PEP:Pyr PTS (SALCpts)
   Phosphoenolpyruvate [cytosol] + Salicin [extracellular space] => Pyruvate [cytosol] + Salicin 6-phosphate [cytosol]
   Genes: HMPREF9257_RS00010 and HMPREF9257_RS04995 and HMPREF9257_RS00010 and HMPREF9257_RS00010 and unknown gene

98. D sorbitol transport via PEPPyr PTS (SBTpts)
   Phosphoenolpyruvate [cytosol] + D-glucitol [extracellular space] => Pyruvate [cytosol] + D-Sorbitol 6-phosphate [cytosol]
   Genes: HMPREF9257_RS01655 and HMPREF9257_RS01650 and unknown gene and HMPREF9257_RS01645 and HMPREF9257_RS04995

99. Siroheme transport via ABC system (SHEMEabc)
   ATP [cytosol] + H2O [cytosol] + Siroheme [extracellular space] => ADP [cytosol] + H+ [cytosol] + phosphate [cytosol] + Siroheme [cytosol]

100. sulfate transport in via proton symport (SO4t2)
   H+ [extracellular space] + sulfate [extracellular space] <=> H+ [cytosol] + sulfate [cytosol]

101. spermidine transport via ABC system (SPMDabc), EC 3.6.3.31
   ATP [cytosol] + H2O [cytosol] + Spermidine [extracellular space] => ADP [cytosol] + H+ [cytosol] + phosphate [cytosol] + Spermidine [cytosol]
   Genes: unknown gene and HMPREF9257_RS03670 and (HMPREF9257_RS02775 or HMPREF9257_RS01895 or HMPREF9257_RS03660) and unknown genes and HMPREF9257_RS03665 and HMPREF9257_RS03675

102. succinate transport via proton symport (SUCCt2r)
   H+ [extracellular space] + Succinate [extracellular space] <=> H+ [cytosol] + Succinate [cytosol]

103. sucrose transport via PEP:Pyr PTS (SUCpts), EC 2.7.1.69
   Phosphoenolpyruvate [cytosol] + Sucrose [extracellular space] => Pyruvate [cytosol] + Sucrose 6-phosphate [cytosol]
   Genes: unknown genes and HMPREF9257_RS04995

104. Thiamine Transport in via Proton Antiport (THMt3)
   H+ [cytosol] + Thiamin [extracellular space] <=> H+ [extracellular space] + Thiamin [cytosol]

105. L-threonine reversible transport via proton symport (THRt2r)
   H+ [extracellular space] + L-threonine [extracellular space] <=> H+ [cytosol] + L-threonine [cytosol]

106. trehalose transport via PEP:Pyr PTS (TREpts), EC 2.7.1.69
   Phosphoenolpyruvate [cytosol] + Trehalose [extracellular space] => Pyruvate [cytosol] + alpha,alpha-Trehalose 6-phosphate [cytosol]
   Genes: HMPREF9257_RS07935 and unknown gene and HMPREF9257_RS07935 and HMPREF9257_RS04995

107. L-tryptophan reversible transport via proton symport (TRPt2r)
   H+ [extracellular space] + L-tryptophan [extracellular space] <=> H+ [cytosol] + L-tryptophan [cytosol]

108. L-tyrosine reversible transport via proton symport (TYRt2r)
   H+ [extracellular space] + L-tyrosine [extracellular space] <=> H+ [cytosol] + L-tyrosine [cytosol]

109. uracil transport in via proton symport reversible (URAt2r)
   H+ [extracellular space] + uracil [extracellular space] <=> H+ [cytosol] + uracil [cytosol]
   Genes: HMPREF9257_RS02540

110. L-valine transport via ABC system (VALabc)
   ATP [cytosol] + H2O [cytosol] + L-valine [extracellular space] => ADP [cytosol] + H+ [cytosol] + phosphate [cytosol] + L-valine [cytosol]
   Genes: HMPREF9257_RS06655 or (HMPREF9257_RS01970 or HMPREF9257_RS06675) or HMPREF9257_RS06665 or HMPREF9257_RS06660 or HMPREF9257_RS06670

111. L-valine reversible transport via proton symport (VALt2r)
   H+ [extracellular space] + L-valine [extracellular space] <=> H+ [cytosol] + L-valine [cytosol]
   Genes: (HMPREF9257_RS01090 or HMPREF9257_RS05915) or HMPREF9257_RS01405

112. zinc transport via ABC system (ZNabc), EC 3.6.3.5
   ATP [cytosol] + H2O [cytosol] + Zinc [extracellular space] => ADP [cytosol] + H+ [cytosol] + phosphate [cytosol] + Zinc [cytosol]
   Genes: HMPREF9257_RS02520 and HMPREF9257_RS02515 and unknown gene

113. Major Facilitator(MFS) TCDB:2.A.1.14.6 (r2137)
   Chloride [extracellular space] <=> Chloride [cytosol]

114. Copper transport via ABC system (Cuabc), EC 3.6.3.4
   ATP [cytosol] + Cu2+ [extracellular space] + H2O [cytosol] => ADP [cytosol] + Cu2+ [cytosol] + H+ [cytosol] + phosphate [cytosol]
   Genes: HMPREF9257_RS06590 or HMPREF9257_RS08235

115. Copper export via ATPase (Cut1), EC 3.6.3, 3.6.3.4
   ATP [cytosol] + Cu2+ [cytosol] + H2O [cytosol] => ADP [cytosol] + Cu2+ [extracellular space] + H+ [cytosol] + phosphate [cytosol]
   Genes: HMPREF9257_RS06590 or HMPREF9257_RS08235

116. potassium transport via uniport reversible (facilitated diffusion) (Kt1r)
   potassium [extracellular space] <=> potassium [cytosol]

117. potassium proton antiporter irreversible (Kt3)
   H+ [extracellular space] + potassium [cytosol] => H+ [cytosol] + potassium [extracellular space]
   Genes: HMPREF9257_RS07220 or HMPREF9257_RS07585 or (HMPREF9257_RS07580 or HMPREF9257_RS07310)

118. magnesium transport via ABC system (MG2abc), EC 3.6.3.2
   ATP [cytosol] + H2O [cytosol] + magnesium [extracellular space] => ADP [cytosol] + H+ [cytosol] + magnesium [cytosol] + phosphate [cytosol]

119. magnesium transport in/out via permease (no H+) (MGt5)
   magnesium [cytosol] <=> magnesium [extracellular space]
   Genes: HMPREF9257_RS01135

Genes: HMPREF9257_RS07270, HMPREF9257_RS04995, HMPREF9257_RS01625, HMPREF9257_RS01535, HMPREF9257_RS04180, HMPREF9257_RS05405, HMPREF9257_RS03275, HMPREF9257_RS05415, HMPREF9257_RS04170, HMPREF9257_RS03285, HMPREF9257_RS05410, HMPREF9257_RS03280, HMPREF9257_RS04185, HMPREF9257_RS04165, HMPREF9257_RS03295, HMPREF9257_RS05425, HMPREF9257_RS04160, HMPREF9257_RS00010, HMPREF9257_RS01000, HMPREF9257_RS03015, HMPREF9257_RS08300, HMPREF9257_RS07060, HMPREF9257_RS08235, HMPREF9257_RS06590, HMPREF9257_RS07810, HMPREF9257_RS05855, HMPREF9257_RS07795, HMPREF9257_RS05860, HMPREF9257_RS04080, HMPREF9257_RS04075, HMPREF9257_RS04085, HMPREF9257_RS01135, HMPREF9257_RS08175, HMPREF9257_RS08180, HMPREF9257_RS01760, HMPREF9257_RS01765, HMPREF9257_RS08560, HMPREF9257_RS04035, HMPREF9257_RS08295, HMPREF9257_RS04030, HMPREF9257_RS05660, HMPREF9257_RS05655, HMPREF9257_RS01005, HMPREF9257_RS08390, HMPREF9257_RS05605, HMPREF9257_RS06655, HMPREF9257_RS01970, HMPREF9257_RS06675, HMPREF9257_RS06665, HMPREF9257_RS06660, HMPREF9257_RS06670, HMPREF9257_RS01090, HMPREF9257_RS05915, HMPREF9257_RS01405, HMPREF9257_RS07220, HMPREF9257_RS07585, HMPREF9257_RS07580, HMPREF9257_RS07310, HMPREF9257_RS03000, HMPREF9257_RS03005, HMPREF9257_RS02995, HMPREF9257_RS07760, HMPREF9257_RS07770, HMPREF9257_RS07765, HMPREF9257_RS07615, HMPREF9257_RS07825, HMPREF9257_RS07620, HMPREF9257_RS08025, HMPREF9257_RS08035, HMPREF9257_RS05870, HMPREF9257_RS02420, HMPREF9257_RS02425, HMPREF9257_RS02430, HMPREF9257_RS02410, HMPREF9257_RS03670, HMPREF9257_RS01895, HMPREF9257_RS02775, HMPREF9257_RS03660, HMPREF9257_RS03665, HMPREF9257_RS03675, HMPREF9257_RS00360, HMPREF9257_RS01655, HMPREF9257_RS01650, HMPREF9257_RS01645, HMPREF9257_RS07935, HMPREF9257_RS02540, HMPREF9257_RS02520, HMPREF9257_RS02515, HMPREF9257_RS01520